LPS O-antigen biosynthesis in Xenorhabdus japonica

Class: Bacterial outer membrane biogenesis. Proteins placed by automatic annotation (unreviewed entries).

Member: UDP-N-acetylglucosamine--undecaprenyl-phosphate N-acetylglucosaminephosphotransferase (EC 2.7.8.33). Genes: wecA (SAMN05421579_10120, A0A1I4Y7A8)
  di-trans,octa-cis-undecaprenyl phosphate + UDP-N-acetyl-alpha-D-glucosamine = N-acetyl-alpha-D-glucosaminyl-di-trans,octa-cis-undecaprenyl diphosphate + UMP [RHEA:28090]
